Pathway: Flagellar assembly - Mycoplasmopsis felis
KEGG pathway mfel02040
Organism: Mycoplasmopsis felis (Prokaryotes > Bacteria > Mycoplasmatota > Mycoplasmopsis)
Genes are placed on KEGG's reference pathway by orthology. The organism may not use every step.
Class: Cellular Processes > Cell motility

[Genes]
* JPM2_2970: hypothetical protein [K02395]
* JPM2_0500: hypothetical protein [K03086]
